UMP biosynthesis via de novo pathway in Flavihumibacter petaseus NBRC 106054

Class: Pyrimidine metabolism. Proteins placed by automatic annotation (unreviewed entries).

Sub-pathway: (S)-dihydroorotate from bicarbonate
Step 1 of 3: carbamoyl-phosphate synthase (glutamine-hydrolyzing) (EC 6.3.5.5); glutaminase (EC 3.5.1.2). Genes: carA (FPE01S_02_06150, A0A0E9N2G2)
  hydrogencarbonate + L-glutamine + 2 ATP + H2O = carbamoyl phosphate + L-glutamate + 2 ADP + phosphate + 2 H(+) [RHEA:18633]
  L-glutamine + H2O = L-glutamate + NH4(+) [RHEA:15889]
Step 2 of 3: aspartate carbamoyltransferase (EC 2.1.3.2). Genes: pyrB (FPE01S_03_03930, A0A0E9N4R1)
  carbamoyl phosphate + L-aspartate = N-carbamoyl-L-aspartate + phosphate + H(+) [RHEA:20013]

Sub-pathway: orotate from (S)-dihydroorotate (quinone route)
Step 1 of 1: dihydroorotate dehydrogenase (quinone) (EC 1.3.5.2). Genes: pyrD (FPE01S_04_02440, A0A0E9N5P0)
  (S)-dihydroorotate + a quinone = orotate + a quinol [RHEA:30187]

Sub-pathway: UMP from orotate
Step 1 of 2: orotate phosphoribosyltransferase (EC 2.4.2.10). Genes: pyrE (FPE01S_03_03970, A0A0E9N3G9)
  orotidine 5'-phosphate + diphosphate = orotate + 5-phospho-alpha-D-ribose 1-diphosphate [RHEA:10380]
Step 2 of 2: orotidine-5'-phosphate decarboxylase (EC 4.1.1.23). Genes: pyrF (FPE01S_06_00400, A0A0E9N6U7)
  orotidine 5'-phosphate + H(+) = UMP + CO2 [RHEA:11596]
